Organism: Natrialba chahannaoensis JCM 10990. Proteins placed by automatic annotation (unreviewed entries).

Member: glycine hydroxymethyltransferase (EC 2.1.2.1). Genes: glyA (C482_09642, M0AQS6)
  (6R)-5,10-methylene-5,6,7,8-tetrahydrofolate + glycine + H2O = (6S)-5,6,7,8-tetrahydrofolate + L-serine [RHEA:15481]
Member: methylenetetrahydrofolate dehydrogenase (NADP(+)) (EC 1.5.1.5); methenyltetrahydrofolate cyclohydrolase (EC 3.5.4.9). Genes: folD (C482_16898, M0A9Y0)
  (6R)-5,10-methylene-5,6,7,8-tetrahydrofolate + NADP(+) = (6R)-5,10-methenyltetrahydrofolate + NADPH [RHEA:22812]
  (6R)-5,10-methenyltetrahydrofolate + H2O = (6R)-10-formyltetrahydrofolate + H(+) [RHEA:23700]

Pathway: tetrahydrofolate interconversion (one-carbon metabolism) in Natrialba chahannaoensis JCM 10990.
